# Sevir.5G382300 targets

Organism: Setaria viridis
Source: PlantRegMap
Method: promoter motif matches that lie in conserved elements or pass the FunTFBS conservation filter

Targets with a functional binding site (FunTFBS) (22):
Sevir.1G008300, Sevir.1G040200, Sevir.1G124200, Sevir.1G218100, Sevir.1G288100, Sevir.1G291200, Sevir.2G444700, Sevir.4G109000, Sevir.4G109100, Sevir.5G036300, Sevir.6G184100, Sevir.6G204200, Sevir.6G204300, Sevir.7G136300, Sevir.7G179500, Sevir.7G304500, Sevir.8G052400, Sevir.9G024300, Sevir.9G123200, Sevir.9G325600, Sevir.9G428400, Sevir.9G557800

Targets with a motif in a conserved element (47):
Sevir.1G012800, Sevir.1G015400, Sevir.1G221700, Sevir.1G228400, Sevir.1G319600, Sevir.1G336700, Sevir.2G091300, Sevir.2G199400, Sevir.2G243700, Sevir.2G427100, Sevir.3G042700, Sevir.3G156200, Sevir.3G199200, Sevir.3G211900, Sevir.3G255100, Sevir.3G280600, Sevir.3G363200, Sevir.4G017000, Sevir.4G128600, Sevir.4G149400, Sevir.4G191600, Sevir.5G066400, Sevir.5G143400, Sevir.5G323200, Sevir.5G365800,
Sevir.5G370900, Sevir.5G375400, Sevir.5G446800, Sevir.6G111700, Sevir.7G102800, Sevir.7G166700, Sevir.7G244400, Sevir.8G244600, Sevir.9G007100, Sevir.9G020300, Sevir.9G068200, Sevir.9G090200, Sevir.9G151600, Sevir.9G161700, Sevir.9G209300, Sevir.9G209400, Sevir.9G227400, Sevir.9G313600, Sevir.9G436400, Sevir.9G497100, Sevir.9G497300, Sevir.9G560500
